Pathway: ABC transporters - Henningerozyma blattae
KEGG pathway tbl02010
Organism: Henningerozyma blattae (Eukaryotes > Fungi > Ascomycetes > Saccharomycetes)
The steps and any description are KEGG's general ones. This genome's genes are matched to them by orthology.
Class: Environmental Information Processing > Membrane transport

[Genes]
  TBLA0A07190 (TBLA_0A07190): hypothetical protein [K05657]
  TBLA0A05300 (TBLA_0A05300): hypothetical protein [K05657]
  TBLA0B10070 (TBLA_0B10070): hypothetical protein [K05658; EC 7.6.2.2]
  TBLA0C07000 (TBLA_0C07000): hypothetical protein [K05662]
  TBLA0A03800 (TBLA_0A03800): hypothetical protein [K05665; EC 7.6.2.3]
  TBLA0C07100 (TBLA_0C07100): hypothetical protein [K05665; EC 7.6.2.3]
  TBLA0G02050 (TBLA_0G02050): hypothetical protein [K15628; EC 7.6.2.4]
  TBLA0C01780 (TBLA_0C01780): hypothetical protein [K15628; EC 7.6.2.4]
  TBLA0D04350 (TBLA_0D04350): hypothetical protein [K05681]
  TBLA0D01820 (TBLA_0D01820): hypothetical protein [K08711]
  TBLA0A02440 (TBLA_0A02440): hypothetical protein [K08711]
  TBLA0D01780 (TBLA_0D01780): hypothetical protein [K08711]
  TBLA0G02820 (TBLA_0G02820): hypothetical protein [K08712]
  TBLA0I01760 (TBLA_0I01760): hypothetical protein [K08712]
  TBLA0A01150 (TBLA_0A01150): hypothetical protein [K08712]
  TBLA0H03470 (TBLA_0H03470): hypothetical protein [K08712]
